Pantothenate biosynthesis I

Organism: Cucumis melo
Source: Plant Reactome R-CML-1119496; GO: pantothenate biosynthetic process (GO:0015940)

Inferred computationally, by protein orthology, from the curated rice pathway; names of forms and residue numbers follow that pathway's proteins.

Part of: Cofactor biosyntheses

Steps, following the curated links (steps without a link are placed after those that make their inputs):

Reaction 1: Branched-chain amino acid aminotransferase
Equation: 2OG + L-Val -> KIV + L-Glu
Takes place in: cytosol
Catalyst: LOC103484883, branched-chain-amino-acid:2-oxoglutarate transaminase activity (EC 2.6.1.42)
Where:
  2OG = 2-oxoglutarate(2-)
  L-Val = L-valine zwitterion
  KIV = 3-methyl-2-oxobutanoate
  L-Glu = L-glutamate(1-)
Follows, from another pathway: dihydroxy-acid dehydratase (in Valine biosynthesis)
Next: step 2

Reaction 2: 3-methyl-2-oxobutanoate hydroxymethyltransferase
Equation: 5,10-methylene-THF + KIV + H2O -> 2-dehydropantoate + THF
Takes place in: cytosol
Catalyst: 3-methyl-2-oxobutanoate hydroxymethyltransferase, 3-methyl-2-oxobutanoate hydroxymethyltransferase activity (EC 2.1.2.11)
Where:
  5,10-methylene-THF = (6R)-5,10-methylenetetrahydrofolic acid
  2-dehydropantoate = 2-dehydropantoic acid
  THF = (6S)-5,6,7,8-tetrahydrofolate(2-)
  3-methyl-2-oxobutanoate hydroxymethyltransferase = any of LOC103491726, Homologues of 3-methyl-2-oxobutanoate hydroxymethyltransferase (LOC_OS01G12570.1)
  Homologues of 3-methyl-2-oxobutanoate hydroxymethyltransferase (LOC_OS01G12570.1) = any of LOC103491726, MELO3C012767.2

Reaction 3: Pantoate--beta-alanine ligase
Equation: L-pantoate + b-Ala + ATP -> PanK + PPi + AMP
Takes place in: cytosol
Catalyst: LOC103502785, pantoate-beta-alanine ligase activity (EC 6.3.2.1)
Where:
  L-pantoate = (R)-pantoate
  b-Ala = beta-alanine zwitterion
  PanK = (R)-pantothenate
Leads on, in another pathway, to: Pantothenate kinase (in Pantothenate and coenzyme A biosynthesis III)

Genes (4): LOC103484883, LOC103491726, LOC103502785, MELO3C012767.2